MapMan bin: Protein biosynthesis > ribosome biogenesis > small ribosomal subunit (SSU) > SSU proteome > component RPS25
Species: Oropetium thomaeum
Database: MapMan bin assignment (PLAZA 5.0)
Identifier: 17.1.3.1.26
Parent bin: Protein biosynthesis > ribosome biogenesis > small ribosomal subunit (SSU) > SSU proteome

Genes assigned to this bin (2):
- Ot_Chr1_g14171
- Ot_Chr2_g06333
